One subsystem of phaeogem Pleurocladia lacustris, a genome-scale metabolic model of Pleurocladia lacustris: 10 reactions and 18 genes.

- (7Z,10Z,13Z,16Z)-3-oxodocosatetraenoyl-CoA + NADPH + H+ -> (3R,7Z,10Z,13Z,16Z)-3-hydroxydocosatetraenoyl-CoA + NADP+ in the cytosol. RXN-16112, encoded by (P_lacustris_contig96_15950_1) or (P_lacustris_contig1450_3117_1).
- (3R,7Z,10Z,13Z,16Z)-3-hydroxydocosatetraenoyl-CoA -> (2E,7Z,10Z,13Z,16Z)-docosapentaenoyl-CoA + H2O in the cytosol. RXN-16113, encoded by (P_lacustris_contig249_7474_1) or (P_lacustris_contig1519_3476_1).
- (2E,7Z,10Z,13Z,16Z)-docosapentaenoyl-CoA + NADPH + H+ -> adrenoyl-CoA + NADP+ in the cytosol. RXN-16114, encoded by (P_lacustris_contig256_7691_1) or (P_lacustris_contig1680_4314_1 and P_lacustris_contig1496_3337_1).
- (9Z,12Z,15Z,18Z)-3-oxotetracosatetraenoyl-CoA + NADPH + H+ -> (3R,9Z,12Z,15Z,18Z)-3-hydroxytetracosatetraenoyl-CoA + NADP+ in the cytosol. RXN-17109, encoded by (P_lacustris_contig96_15950_1) or (P_lacustris_contig1450_3117_1).
- (3R,9Z,12Z,15Z,18Z)-3-hydroxytetracosatetraenoyl-CoA -> H2O + (2E,9Z,12Z,15Z,18Z)-tetracosapentaenoyl-CoA in the cytosol. RXN-17110, encoded by (P_lacustris_contig249_7474_1) or (P_lacustris_contig1519_3476_1).
- (2E,9Z,12Z,15Z,18Z)-tetracosapentaenoyl-CoA + NADPH + H+ -> (9Z,12Z,15Z,18Z)-tetracosatetraenoyl-CoA + NADP+ in the cytosol. RXN-17111, encoded by (P_lacustris_contig256_7691_1) or (P_lacustris_contig1680_4314_1 and P_lacustris_contig1496_3337_1).
- dioxygen + (9Z,12Z,15Z,18Z)-tetracosatetraenoyl-CoA + 2 a ferrocytochrome b5 + 2 H+ -> (6Z,9Z,12Z,15Z,18Z)-tetracosapentaenoyl-CoA + 2 H2O + 2 a ferricytochrome b5 in the cytosol. RXN-17112, encoded by P_lacustris_contig561_12062_1.
- (6Z,9Z,12Z,15Z,18Z)-tetracosapentaenoyl-CoA + dioxygen -> (2E,6Z,9Z,12Z,15Z,18Z)-tetracosahexaenoyl-CoA + hydrogen peroxide in the cytosol. RXN-17113, encoded by (P_lacustris_contig1923_5381_1) or (P_lacustris_contig79_14482_1) or (P_lacustris_contig79_14474_1).
- (2E,6Z,9Z,12Z,15Z,18Z)-tetracosahexaenoyl-CoA + H2O -> (3S,6Z,9Z,12Z,15Z,18Z)-3-hydroxytetracosapentaenoyl-CoA in the cytosol. RXN-17114, encoded by (P_lacustris_contig1882_5181_1) or (P_lacustris_contig461_10835_1) or (P_lacustris_contig1742_4612_1) or (P_lacustris_contig768_14272_1) or (P_lacustris_contig25_7520_1) or (P_lacustris_contig1233_1722_1).
- CoA + (6Z,9Z,12Z,15Z,18Z)-3-oxotetracosapentaenoyl-CoA -> (4Z,7Z,10Z,13Z,16Z)-docosapentaenoyl-CoA + acetyl-CoA in the cytosol. rxn07743, encoded by (P_lacustris_contig1882_5181_1) or (P_lacustris_contig461_10835_1) or (P_lacustris_contig118_1358_1) or (P_lacustris_contig79_14474_1).

Subsystem: (4Z,7Z,10Z,13Z,16Z)-docosapentaenoate biosynthesis (6-desaturase)